Biosynthesis of various alkaloids - Gimibacter soli
KEGG pathway gso00996
Organism: Gimibacter soli (Prokaryotes > Bacteria > Alphaproteobacteria > Gimibacter)
Derived from the reference map by orthology, which does not show that the pathway is active here.
Class: Metabolism > Biosynthesis of other secondary metabolites

Reactions
Feruloyl-CoA => 4-Hydroxy-3-methoxyphenyl-beta-hydroxypropanoyl-CoA. Feruloyl-CoA + H2O <=> 4-Hydroxy-3-methoxyphenyl-beta-hydroxypropanoyl-CoA (R05772, EC 4.1.2.61). Catalysed by feruloyl-CoA hydratase/lyase: PH603_12870.
4-Hydroxy-3-methoxyphenyl-beta-hydroxypropanoyl-CoA <=> 4-Hydroxy-3-methoxy-benzaldehyde + Acetyl-CoA (R05773, EC 4.1.2.61). Catalysed by feruloyl-CoA hydratase/lyase: PH603_12870.
